Clusters of the STRING functional association network
Organism: Manihot esculenta

Mixed, incl. 2 iron, 2 sulfur cluster binding, and Ferredoxin--NADP reductase: A0A0E3KIH8, A0A251IPA2, A0A251J6Y7, A0A251KEP9, A0A251L050, A0A2C9U1H6, A0A2C9U217, A0A2C9U219, A0A2C9U311, A0A2C9U3K8, A0A2C9UBL3, A0A2C9UC90, A0A2C9UE22, A0A2C9UEQ4, A0A2C9UFE5, A0A2C9UFS6, A0A2C9UFW1, A0A2C9UG11, A0A2C9UGV3, A0A2C9UJ87, A0A2C9UM43, A0A2C9US54, A0A2C9V049, A0A2C9V320, A0A2C9V5B0, A0A2C9V5K6, A0A2C9VCZ9, A0A2C9VFM3, A0A2C9VJB5, A0A2C9VQG8, A0A2C9VR48, A0A2C9VSP5, A0A2C9VT14, A0A2C9VT22, A0A2C9VT34, A0A2C9WAF8, A0A2C9WCG8, A0A2C9WCN3, A0A2C9WGV7, A0A2C9WH98, A0A2C9WI18, A0A2C9WI32, A0A2C9WKQ8, A0A2C9WPM1
Mixed, incl. Ferredoxin [2Fe-2S], plant, and Rieske [2Fe-2S] iron-sulphur domain: A0A0E3KIH8, A0A251IPA2, A0A251J6Y7, A0A251KEP9, A0A251L050, A0A2C9U1H6, A0A2C9U311, A0A2C9U3K8, A0A2C9UBL3, A0A2C9UC90, A0A2C9UE22, A0A2C9UEQ4, A0A2C9UFS6, A0A2C9UFW1, A0A2C9UG11, A0A2C9UGV3, A0A2C9UJ87, A0A2C9UM43, A0A2C9V320, A0A2C9V5B0, A0A2C9V5K6, A0A2C9VCZ9, A0A2C9VJB5, A0A2C9VQG8, A0A2C9VR48, A0A2C9VSP5, A0A2C9VT22, A0A2C9WCG8, A0A2C9WCN3, A0A2C9WH98, A0A2C9WI18, A0A2C9WI32, A0A2C9WKQ8, A0A2C9WPM1
Ferredoxin [2Fe-2S], plant, and Ferredoxin--NADP reductase: A0A0E3KIH8, A0A251IPA2, A0A251J6Y7, A0A251KEP9, A0A251L050, A0A2C9UC90, A0A2C9UE22, A0A2C9UG11, A0A2C9UGV3, A0A2C9UM43, A0A2C9V320, A0A2C9V5B0, A0A2C9V5K6, A0A2C9VJB5, A0A2C9VQG8, A0A2C9VSP5, A0A2C9WCN3, A0A2C9WKQ8
Mixed, incl. Ferredoxin [2Fe-2S], plant, and Ferredoxin--NADP reductase: A0A0E3KIH8, A0A251J6Y7, A0A251KEP9, A0A251L050, A0A2C9UC90, A0A2C9UE22, A0A2C9UGV3, A0A2C9UM43, A0A2C9V320, A0A2C9V5B0, A0A2C9VQG8
Mixed, incl. Ferredoxin [2Fe-2S], plant, and Redoxin: A0A251J6Y7, A0A251KEP9, A0A2C9UC90, A0A2C9UGV3, A0A2C9V5B0, A0A2C9VQG8
Ferredoxin--NADP reductase, and Ferredoxin [2Fe-2S], plant: A0A251IPA2, A0A2C9UG11, A0A2C9V5K6, A0A2C9VJB5, A0A2C9WCN3, A0A2C9WKQ8
Mixed, incl. Chlorophyllide a oxygenase [overall] activity, and Rieske-like [2Fe-2S] domain: A0A2C9U1H6, A0A2C9U311, A0A2C9U3K8, A0A2C9UBL3, A0A2C9UEQ4, A0A2C9UFS6, A0A2C9UFW1, A0A2C9UJ87, A0A2C9VCZ9, A0A2C9VR48, A0A2C9WH98, A0A2C9WI18
Rieske-like [2Fe-2S] domain, and Chlorophyllide a oxygenase [overall] activity: A0A2C9U1H6, A0A2C9U3K8, A0A2C9UBL3, A0A2C9UFW1, A0A2C9VCZ9, A0A2C9WH98, A0A2C9WI18
Eukaryotic Translation Elongation, and Translation elongation factor EF1A, eukaryotic/archaeal: A0A251JAF0, A0A251KGD8, A0A251KXH0, A0A251LAK3, A0A2C9UDR8, A0A2C9V6J2, A0A2C9VBL1, A0A2C9VXS1, A0A2C9W7J6, A0A2C9W915, A0A2C9WJZ6, A0A2C9WM64
Enoyl-(Acyl carrier protein) reductase, and Pterin 4 alpha carbinolamine dehydratase: A0A2C9U219, A0A2C9UFE5, A0A2C9US54, A0A2C9VFM3, A0A2C9VT14, A0A2C9WGV7
Translation elongation factor EF1A, eukaryotic/archaeal, and Elongation factor 1-gamma, plant: A0A251JAF0, A0A251KGD8, A0A251LAK3, A0A2C9W7J6, A0A2C9W915
Mixed, incl. Tropane, piperidine and pyridine alkaloid biosynthesis, and Methylglyoxal catabolic process to lactate: A0A251JUU1, A0A251KZ99, A0A2C9U4J9, A0A2C9U4M1, A0A2C9U4V0, A0A2C9U7K8, A0A2C9U9L7, A0A2C9UAM7, A0A2C9UCM4, A0A2C9UDG2, A0A2C9UE95, A0A2C9UHG6, A0A2C9UIZ3, A0A2C9UNB9, A0A2C9USY4, A0A2C9UXF7, A0A2C9V2K1, A0A2C9V3Y3, A0A2C9V7X8, A0A2C9VE57, A0A2C9VEK1, A0A2C9VF77, A0A2C9VFT7, A0A2C9VKM8, A0A2C9VLH6, A0A2C9VMR3, A0A2C9VPU5, A0A2C9VRG1, A0A2C9VZE8, A0A2C9WA09, A0A2C9WAJ5, A0A2C9WB29, A0A2C9WIK0, A0A2C9WIK1, A0A2C9WK21, A0A2C9WK30, A0A2C9WMF8, A0A2C9WMK4, A0A2C9WMY8
Tropane, piperidine and pyridine alkaloid biosynthesis, and Biosynthesis of various secondary metabolites - part 2: A0A2C9U4M1, A0A2C9U4V0, A0A2C9UDG2, A0A2C9UE95, A0A2C9UHG6, A0A2C9UIZ3, A0A2C9UNB9, A0A2C9USY4, A0A2C9V2K1, A0A2C9V3Y3, A0A2C9VE57, A0A2C9VEK1, A0A2C9VFT7, A0A2C9VKM8, A0A2C9VMR3, A0A2C9VPU5, A0A2C9VRG1, A0A2C9WA09, A0A2C9WAJ5, A0A2C9WB29, A0A2C9WK30, A0A2C9WMY8
Tropane, piperidine and pyridine alkaloid biosynthesis: A0A2C9U4M1, A0A2C9U4V0, A0A2C9UDG2, A0A2C9UE95, A0A2C9UHG6, A0A2C9UIZ3, A0A2C9USY4, A0A2C9V2K1, A0A2C9V3Y3, A0A2C9VEK1, A0A2C9VKM8, A0A2C9VMR3, A0A2C9VPU5, A0A2C9WAJ5, A0A2C9WB29, A0A2C9WK30, A0A2C9WMY8
Copper amine oxidase, and Tropinone reductase: A0A2C9UE95, A0A2C9UIZ3, A0A2C9USY4, A0A2C9V2K1, A0A2C9V3Y3, A0A2C9VEK1, A0A2C9VMR3, A0A2C9VPU5, A0A2C9WAJ5, A0A2C9WB29, A0A2C9WK30, A0A2C9WMY8
Copper amine oxidase, N2 domain, and Tropinone reductase: A0A2C9UE95, A0A2C9USY4, A0A2C9VEK1, A0A2C9VPU5, A0A2C9WK30, A0A2C9WMY8
Mixed, incl. Methylglyoxal catabolic process to lactate, and Deglycase PfpI: A0A251JUU1, A0A251KZ99, A0A2C9U4J9, A0A2C9U7K8, A0A2C9U9L7, A0A2C9UAM7, A0A2C9UCM4, A0A2C9UXF7, A0A2C9V7X8, A0A2C9VF77, A0A2C9VLH6, A0A2C9VZE8, A0A2C9WIK0, A0A2C9WIK1, A0A2C9WK21, A0A2C9WMF8, A0A2C9WMK4
Methylglyoxal catabolic process to lactate, and Deglycase PfpI: A0A251JUU1, A0A251KZ99, A0A2C9U4J9, A0A2C9U7K8, A0A2C9U9L7, A0A2C9UCM4, A0A2C9VLH6, A0A2C9VZE8, A0A2C9WK21, A0A2C9WMF8, A0A2C9WMK4
Methylglyoxal catabolic process to lactate: A0A251KZ99, A0A2C9U7K8, A0A2C9VLH6, A0A2C9VZE8, A0A2C9WK21
Mixed, incl. Coenzyme A biosynthetic process, and Riboflavin metabolic process: A0A251JLK0, A0A251JX85, A0A251JY12, A0A251K398, A0A251L4M9, A0A251LJK7, A0A2C9U6Z4, A0A2C9UBA7, A0A2C9UEQ2, A0A2C9UGK1, A0A2C9UJG4, A0A2C9UKP0, A0A2C9UMQ0, A0A2C9UP80, A0A2C9UPP6, A0A2C9URS4, A0A2C9US25, A0A2C9US28, A0A2C9USF1, A0A2C9USI6, A0A2C9UT20, A0A2C9UVD7, A0A2C9UVF3, A0A2C9UXA8, A0A2C9UYV7, A0A2C9V274, A0A2C9V3U5, A0A2C9V514, A0A2C9VDM0, A0A2C9VEN0, A0A2C9VKM4, A0A2C9VNF8, A0A2C9VNQ4, A0A2C9VQL2, A0A2C9VR50, A0A2C9VRC7, A0A2C9VSS3, A0A2C9VUI4, A0A2C9VVE7, A0A2C9W519, A0A2C9WCC9, A0A2C9WE41, A0A2C9WI51, A0A2C9WI59
Riboflavin metabolic process, and Folic acid-containing compound biosynthetic process: A0A251JLK0, A0A251JX85, A0A251JY12, A0A251K398, A0A2C9UBA7, A0A2C9UEQ2, A0A2C9UP80, A0A2C9URS4, A0A2C9US25, A0A2C9US28, A0A2C9USF1, A0A2C9UXA8, A0A2C9UYV7, A0A2C9V274, A0A2C9V3U5, A0A2C9V514, A0A2C9VDM0, A0A2C9VEN0, A0A2C9VKM4, A0A2C9VNQ4, A0A2C9VR50, A0A2C9VRC7, A0A2C9VVE7, A0A2C9W519, A0A2C9WE41, A0A2C9WI51
Tetrahydrofolylpolyglutamate metabolic process, and GTP cyclohydrolase I, C-terminal/NADPH-dependent 7-cyano-7-deazaguanine reductase: A0A251JLK0, A0A251JX85, A0A251JY12, A0A251K398, A0A2C9UEQ2, A0A2C9UP80, A0A2C9VDM0, A0A2C9VEN0, A0A2C9VNQ4, A0A2C9VRC7
Folic acid biosynthetic process, and Folylpolyglutamate synthetase, conserved site: A0A251JLK0, A0A251JX85, A0A2C9VDM0, A0A2C9VEN0, A0A2C9VRC7
Riboflavin metabolic process: A0A2C9URS4, A0A2C9US25, A0A2C9US28, A0A2C9USF1, A0A2C9UXA8, A0A2C9V274, A0A2C9V514, A0A2C9VKM4, A0A2C9VR50, A0A2C9VVE7, A0A2C9WE41, A0A2C9WI51
Riboflavin metabolic process: A0A2C9US25, A0A2C9US28, A0A2C9UXA8, A0A2C9V274, A0A2C9VKM4, A0A2C9VVE7, A0A2C9WE41
Coenzyme A biosynthetic process, and Pantothenate metabolic process: A0A251L4M9, A0A251LJK7, A0A2C9UJG4, A0A2C9UKP0, A0A2C9UMQ0, A0A2C9UPP6, A0A2C9USI6, A0A2C9UT20, A0A2C9UVD7, A0A2C9UVF3, A0A2C9VNF8, A0A2C9VQL2, A0A2C9VSS3, A0A2C9VUI4, A0A2C9WCC9
Coenzyme A biosynthetic process: A0A251L4M9, A0A251LJK7, A0A2C9UJG4, A0A2C9UKP0, A0A2C9UMQ0, A0A2C9USI6, A0A2C9UT20, A0A2C9VNF8, A0A2C9VQL2, A0A2C9WCC9
Coenzyme A biosynthetic process: A0A251L4M9, A0A251LJK7, A0A2C9UT20, A0A2C9VNF8, A0A2C9VQL2
Nicotinate and nicotinamide metabolism, and Riboflavin metabolism: A0A251ITV3, A0A251JDB3, A0A251LDH0, A0A2C9U355, A0A2C9U654, A0A2C9U664, A0A2C9U6E4, A0A2C9U741, A0A2C9U7C1, A0A2C9U7Y9, A0A2C9U7Z7, A0A2C9UBJ5, A0A2C9UDB2, A0A2C9UES4, A0A2C9UFX0, A0A2C9UG02, A0A2C9UGU4, A0A2C9UHR3, A0A2C9UL88, A0A2C9ULL2, A0A2C9UPI3, A0A2C9UU85, A0A2C9UVI0, A0A2C9UWA9, A0A2C9UX01, A0A2C9VDB7, A0A2C9VEW7, A0A2C9VEX4, A0A2C9VFG4, A0A2C9VGW9, A0A2C9VJP9, A0A2C9VN13, A0A2C9VS75, A0A2C9W256, A0A2C9W4H1, A0A2C9W7D7, A0A2C9W7E7, A0A2C9W9N8, A0A2C9WKC4, A0A2C9WKH8, A0A2C9WNZ4
Riboflavin metabolism, and Aldo-keto reductase family 4C: A0A251JDB3, A0A2C9U654, A0A2C9U664, A0A2C9U6E4, A0A2C9U741, A0A2C9U7C1, A0A2C9U7Y9, A0A2C9U7Z7, A0A2C9UFX0, A0A2C9UG02, A0A2C9UGU4, A0A2C9UPI3, A0A2C9UU85, A0A2C9VDB7, A0A2C9VEW7, A0A2C9VEX4, A0A2C9VFG4, A0A2C9VGW9, A0A2C9W4H1, A0A2C9WKC4, A0A2C9WKH8
Aldo-keto reductase family 4C, and Limonene and pinene degradation: A0A2C9U7C1, A0A2C9U7Y9, A0A2C9U7Z7, A0A2C9UGU4, A0A2C9UPI3, A0A2C9UU85, A0A2C9VEW7, A0A2C9VEX4, A0A2C9VGW9
Riboflavin kinase, and FAD biosynthetic process: A0A251JDB3, A0A2C9VDB7, A0A2C9VFG4, A0A2C9W4H1, A0A2C9WKC4, A0A2C9WKH8
Nicotinate and nicotinamide metabolism: A0A251ITV3, A0A251LDH0, A0A2C9U355, A0A2C9UBJ5, A0A2C9UES4, A0A2C9UHR3, A0A2C9UL88, A0A2C9UVI0, A0A2C9UWA9, A0A2C9UX01, A0A2C9VN13, A0A2C9VS75, A0A2C9W7D7, A0A2C9W7E7, A0A2C9W9N8, A0A2C9WNZ4
Nicotinate and nicotinamide metabolism: A0A251LDH0, A0A2C9U355, A0A2C9UBJ5, A0A2C9UES4, A0A2C9UHR3, A0A2C9UL88, A0A2C9UWA9, A0A2C9UX01, A0A2C9VN13, A0A2C9W7D7, A0A2C9W9N8
NAD synthase, and NAD catabolic process: A0A251LDH0, A0A2C9U355, A0A2C9UES4, A0A2C9UL88, A0A2C9VN13, A0A2C9W9N8
Nicotinate phosphoribosyltransferase-like, C-terminal, and Nicotinate-nucleotide adenylyltransferase activity: A0A251ITV3, A0A2C9UVI0, A0A2C9VS75, A0A2C9W7E7, A0A2C9WNZ4
Mixed, incl. Nucleoside metabolic process, and Pyrimidine 5-nucleotidase: A0A251KQJ1, A0A251LGJ2, A0A2C9U0S1, A0A2C9U1A8, A0A2C9U2F2, A0A2C9U3I0, A0A2C9UAI4, A0A2C9UD71, A0A2C9UDG0, A0A2C9UFL1, A0A2C9UKK9, A0A2C9UMV3, A0A2C9UP59, A0A2C9UTU9, A0A2C9UTV5, A0A2C9UU57, A0A2C9V0K0, A0A2C9V155, A0A2C9V9A5, A0A2C9VA92, A0A2C9VAG4, A0A2C9VB35, A0A2C9VBZ4, A0A2C9VFW2, A0A2C9VGV1, A0A2C9VNX7, A0A2C9VUV7, A0A2C9VWS2, A0A2C9VY95, A0A2C9VZE7, A0A2C9WBK4, A0A2C9WCX3, A0A2C9WDI4, A0A2C9WDU1, A0A2C9WLM8, A0A2C9WM12, A0A2C9WPM6, A0A2C9WQX9
Mixed, incl. Pyrimidine 5-nucleotidase, and Purine nucleoside catabolic process: A0A251LGJ2, A0A2C9U0S1, A0A2C9U2F2, A0A2C9U3I0, A0A2C9UD71, A0A2C9UDG0, A0A2C9UKK9, A0A2C9UMV3, A0A2C9UU57, A0A2C9V9A5, A0A2C9VB35, A0A2C9VFW2, A0A2C9VGV1, A0A2C9VUV7, A0A2C9VWS2, A0A2C9VY95, A0A2C9VZE7, A0A2C9WBK4, A0A2C9WDI4, A0A2C9WDU1, A0A2C9WLM8, A0A2C9WM12
Purine nucleoside catabolic process, and Pyrimidine catabolism: A0A2C9U2F2, A0A2C9U3I0, A0A2C9UD71, A0A2C9UDG0, A0A2C9UKK9, A0A2C9UMV3, A0A2C9V9A5, A0A2C9VB35, A0A2C9VFW2, A0A2C9VY95, A0A2C9VZE7, A0A2C9WBK4
Adenosine deaminase activity, and Pyrimidine catabolism: A0A2C9U2F2, A0A2C9U3I0, A0A2C9UKK9, A0A2C9VB35, A0A2C9VFW2, A0A2C9VY95, A0A2C9WBK4
